Organism: Oceanisphaera profunda. Proteins placed by automatic annotation (unreviewed entries).

Sub-pathway: L-homoserine from L-aspartate
Step 1 of 3: aspartate kinase (EC 2.7.2.4). Genes: CBP31_01700 (A0A1Y0D334)
  L-aspartate + ATP = 4-phospho-L-aspartate + ADP [RHEA:23776]
Step 1 of 3: aspartate kinase (EC 2.7.2.4); homoserine dehydrogenase (EC 1.1.1.3). Genes: CBP31_08675 (A0A1Y0D687)
  L-aspartate + ATP = 4-phospho-L-aspartate + ADP [RHEA:23776]
  L-homoserine + NAD(+) = L-aspartate 4-semialdehyde + NADH + H(+) [RHEA:15757]
  L-homoserine + NADP(+) = L-aspartate 4-semialdehyde + NADPH + H(+) [RHEA:15761]
Step 2 of 3: aspartate-semialdehyde dehydrogenase (EC 1.2.1.11). Genes: asd (CBP31_04020, A0A1Y0D3W9)
  L-aspartate 4-semialdehyde + phosphate + NADP(+) = 4-phospho-L-aspartate + NADPH + H(+) [RHEA:24284]

Sub-pathway: L-methionine from L-homocysteine (MetH route)
Step 1 of 1: methionine synthase (EC 2.1.1.13). Genes: CBP31_09450 (A0A1Y0D5K3)
  (6S)-5-methyl-5,6,7,8-tetrahydrofolate + L-homocysteine = (6S)-5,6,7,8-tetrahydrofolate + L-methionine [RHEA:11172]

Sub-pathway: O-succinyl-L-homoserine from L-homoserine
Step 1 of 1: homoserine O-succinyltransferase (EC 2.3.1.46). Genes: metAS (CBP31_09440, A0A1Y0D5L7)
  L-homoserine + succinyl-CoA = O-succinyl-L-homoserine + CoA [RHEA:22008]

Pathway: L-methionine biosynthesis via de novo pathway (amino-acid biosynthesis) in Oceanisphaera profunda.
